Organism: Anaerotignum lactatifermentans DSM 14214. Proteins placed by automatic annotation (unreviewed entries).

Sub-pathway: D-alanine from L-alanine
Step 1 of 1: alanine racemase (EC 5.1.1.1). Genes: SAMN02745138_03187 (A0A1M6ZCB7)
  L-alanine = D-alanine [RHEA:20249]

Pathway: D-alanine biosynthesis (amino-acid biosynthesis) in Anaerotignum lactatifermentans DSM 14214.
